7-cyano-7-deazaguanine biosynthesis in Sinorhizobium meliloti 1021

Class: Purine metabolism. Proteins placed by automatic annotation (unreviewed entries).

Member: 6-carboxytetrahydropterin synthase (EC 4.1.2.50). Genes: exsC (SM_b20939, Q7ANP0)
  7,8-dihydroneopterin 3'-triphosphate + H2O = 6-carboxy-5,6,7,8-tetrahydropterin + triphosphate + acetaldehyde + 2 H(+) [RHEA:27966]
Member: 7-carboxy-7-deazaguanine synthase (EC 4.3.99.3). Genes: exsD (SM_b20938, Q7ANP1)
  6-carboxy-5,6,7,8-tetrahydropterin + H(+) = 7-carboxy-7-carbaguanine + NH4(+) [RHEA:27974]
